Phosphatidylinositol phosphate biosynthesis in Corynebacterium lizhenjunii

Class: Phospholipid metabolism. Proteins placed by automatic annotation (unreviewed entries).

Member. Genes: G7Y31_06525 (A0A7T0KCI2)
  a CDP-1,2-diacyl-sn-glycerol + 1D-myo-inositol 3-phosphate = a 1,2-diacyl-sn-glycero-3-phospho-(1D-myo-inositol-3-phosphate) + CMP + H(+) [RHEA:60504]
  1,2-di-(9Z-octadecenoyl)-sn-glycero-3-cytidine-5'-diphosphate + 1D-myo-inositol 3-phosphate = 1,2-di-(9Z-octadecenoyl)-sn-glycero-3-phospho-(1D-myo-inositol-3-phosphate) + CMP + H(+) [RHEA:61216]
